L-valine degradation in Psorophora albipes

Class: Amino-acid degradation. Proteins placed by automatic annotation (unreviewed entries).

Member: 3-hydroxyisobutyrate dehydrogenase (EC 1.1.1.31). Genes: T1DEI6
  3-hydroxy-2-methylpropanoate + NAD(+) = 2-methyl-3-oxopropanoate + NADH + H(+) [RHEA:17681]
